One subsystem of EMBL GEMs Bradyrhizobium erythrophlei GAS401, a genome-scale metabolic model of Bradyrhizobium erythrophlei GAS401: 7 reactions and 5 genes.
The model file names no subsystems; reactions are grouped by the subsystem or pathway that their identifiers have in BiGG, VMH, KEGG or MetaCyc, so a group may be only a fragment of its pathway.

1. Aldehyde dehydrogenase  propanal  NAD
   H2O + Nicotinamide adenine dinucleotide + Propanal -> 2 H+ + Nicotinamide adenine dinucleotide - reduced + Propionate (n-C3:0)  (cytosol)
   Genes: WP_072816677.1

2. Aldehyde dehydrogenase  aminoacetaldehyde  NAD
   H2O + Nicotinamide adenine dinucleotide + Aminoacetaldehyde -> Glycine + H+ + Nicotinamide adenine dinucleotide - reduced  (cytosol)
   Genes: WP_072816677.1

3. Aldehyde dehydrogenase  hexanal  NAD, EC 1.2.1.3, 1.2.1.36, 1.2.1.48
   H2O + Nicotinamide adenine dinucleotide + Hexanal -> 2 H+ + Hexanoate (n-C6:0) + Nicotinamide adenine dinucleotide - reduced  (cytosol)
   Genes: WP_072816677.1

4. FORAMD, EC 3.5.1.49
   H2O + Formamide -> Formate + Ammonium  (cytosol)
   Genes: WP_072816607.1 or WP_072817954.1

5. Galactarate dehydratase, EC 4.2.1.42
   D Galactarate -> H2O + 5 Dehydro 4 deoxy D glucarate  (cytosol)
   Genes: WP_072825025.1

6. 5 dehydro 4 deoxyglucarate aldolase, EC 4.1.2.20
   5 Dehydro 4 deoxy D glucarate -> Pyruvate + 2 Hydroxy 3 oxopropanoate  (cytosol)

7. 2 hydroxy 3 oxopropionate reductase  NAD, EC 1.1.1, 1.1.1.60
   (R)-Glycerate + Nicotinamide adenine dinucleotide <-> H+ + Nicotinamide adenine dinucleotide - reduced + 2 Hydroxy 3 oxopropanoate  (cytosol)
   Genes: WP_072815907.1

Genes: WP_072816677.1, WP_072816607.1, WP_072817954.1, WP_072825025.1, WP_072815907.1

Subsystem: Carbohydrates and related molecules